Carbohydrate-active enzymes of one genome, by CAZy family (locus or protein name [GenBank protein]).
Glycoside Hydrolases (GH) in 131 proteins; GlycosylTransferases (GT) in 113 proteins; Polysaccharide Lyases (PL) in 8 proteins; Carbohydrate Esterases (CE) in 18 proteins; Auxiliary Activitys (AA) in 5 proteins; Carbohydrate-Binding Modules (CBM) in 127 proteins

GH1 (5): O7623_14655 [WFE30345.1]; O7623_02070 [WFE28017.1]; O7623_10725 [WFE29620.1]; O7623_31000 [WFE27588.1]; O7623_24600 [WFE26475.1]
GH2 (1): O7623_28970 [WFE27227.1]
GH2+CBM42 (1): O7623_01605 [WFE27929.1]
GH3 (7): O7623_07230 [WFE28969.1]; O7623_05185 [WFE30482.1]; O7623_11000 [WFE29672.1]; O7623_28735 [WFE30798.1]; O7623_07305 [WFE28983.1]; O7623_21975 [WFE26010.1]; O7623_02915 [WFE28178.1]
GH3+CBM92+CBM6 (1): O7623_08780 [WFE29265.1]
GH5 (2): O7623_05910 [WFE28729.1]; O7623_28980 [WFE27229.1]
GH5+CBM2 (2): O7623_09665 [WFE29428.1]; O7623_00755 [WFE27780.1]
GH6 (5): O7623_06030 [WFE28752.1]; O7623_05795 [WFE28711.1]; O7623_25580 (fragment) [WFE30741.1]; O7623_25575 (fragment) [WFE26633.1]; O7623_14605 [WFE30335.1]
GH6+CBM2 (1): O7623_07450 [WFE29009.1]
GH9+CBM3+CBM2 (1): O7623_31020 [WFE27592.1]
GH10 (1): O7623_28315 [WFE27109.1]
GH10+CBM13+GH62 (1): O7623_18190 [WFE30628.1]
GH10+CBM2 (3): O7623_17915 [WFE25278.1]; O7623_05725 [WFE28697.1]; O7623_05790 [WFE28710.1]
GH11 (2): O7623_18705 [WFE25417.1]; O7623_00345 [WFE27707.1]
GH11+CBM13 (1): O7623_30555 [WFE27507.1]
GH11+CBM2 (1): O7623_14680 [WFE30350.1]
GH12 (1): O7623_26580 [WFE26801.1]
GH12+CBM2 (1): O7623_27830 [WFE27023.1]
GH13 (6): O7623_25430 [WFE30738.1]; O7623_25405 [WFE30737.1]; O7623_25440 (fragment) [WFE26610.1]; O7623_27730 [WFE27006.1]; O7623_28520 [WFE27148.1]; O7623_25450 (fragment) [WFE26612.1]
GH13+CBM20 (1): O7623_08730 [WFE29255.1]
GH13+CBM41+CBM41+CBM48+GH13 (1): O7623_01565 (PulA) [WFE27923.1]
GH15 (2): O7623_12975 (OtsB) [WFE30038.1]; O7623_26710 [WFE26827.1]
GH16 (1): O7623_28325 [WFE27111.1]
GH16+CBM6 (1): O7623_27680 [WFE26996.1]
GH20 (1): O7623_09310 (fragment) [WFE29366.1]
GH25 (1): O7623_31030 [WFE27594.1]
GH26 (1): O7623_27930 [WFE27043.1]
GH27+CBM13 (1): O7623_30565 [WFE30831.1]
GH30+CBM13 (1): O7623_06405 [WFE28815.1]
GH31 (2): O7623_08750 [WFE29259.1]; O7623_13545 (YicI) [WFE30140.1]
GH36 (1): O7623_06685 [WFE28870.1]
GH39 (1): O7623_14450 [WFE30306.1]
GH42 (5): O7623_10485 [WFE29578.1]; O7623_08745 [WFE29258.1]; O7623_06705 [WFE28873.1]; O7623_14440 [WFE30304.1]; O7623_29815 [WFE27372.1]
GH43+CBM13 (1): O7623_01205 [WFE27860.1]
GH43+CBM42 (3): O7623_24520 [WFE26460.1]; O7623_06750 [WFE28881.1]; O7623_05755 [WFE28703.1]
GH43+CBM6+CBM2 (1): O7623_14725 [WFE30583.1]
GH43+CBM91 (4): O7623_01225 (fragment) [WFE27864.1]; O7623_18900 [WFE25455.1]; O7623_00945 [WFE27813.1]; O7623_12815 [WFE30009.1]
GH43+GH43 (1): O7623_00435 [WFE27721.1]
GH51 (2): O7623_06745 [WFE28880.1]; O7623_00740 [WFE27777.1]
GH59+CBM5+CBM5 (1): O7623_01145 [WFE27849.1]
GH63 (1): O7623_27820 [WFE27021.1]
GH64 (1): O7623_01365 [WFE27887.1]
GH65 (1): O7623_17715 [WFE25242.1]
GH67 (1): O7623_14340 [WFE30286.1]
GH74+CBM2 (1): O7623_11060 [WFE29683.1]
GH81 (1): O7623_11040 [WFE29679.1]
GH88 (1): O7623_20445 [WFE25729.1]
GH92 (1): O7623_02635 [WFE28123.1]
GH95 (1): O7623_14640 [WFE30342.1]
GH95+CBM2 (1): O7623_08935 [WFE29295.1]
GH133 (1): O7623_01995 [WFE28002.1]
GH141+CBM13 (1): O7623_09780 [WFE29451.1]
GH146+CBMnc+CBMnc (1): O7623_25915 [WFE26687.1]
GH154 (1): O7623_00975 [WFE27819.1]
GH176 (6): O7623_00605 [WFE30846.1]; O7623_22080 [WFE26029.1]; O7623_04175 [WFE28419.1]; O7623_13645 [WFE30157.1]; O7623_05745 [WFE28701.1]; O7623_02270 [WFE28053.1]
GH184 (5): O7623_31220 [WFE27628.1]; O7623_07610 [WFE29039.1]; O7623_23310 [WFE26248.1]; O7623_19295 [WFE30642.1]; O7623_03600 [WFE30463.1]
GHnc (5): O7623_26270 [WFE30757.1]; O7623_17960 [WFE25285.1]; O7623_02000 [WFE28003.1]; O7623_24810 [WFE26508.1]; O7623_11295 [WFE29728.1]
GHnc+GHnc+CBM13 (2): O7623_03690 [WFE28325.1]; O7623_19025 [WFE25478.1]
GT1 (10): O7623_22720 [WFE26144.1]; O7623_03150 (fragment) [WFE28224.1]; O7623_27975 (fragment) [WFE30787.1]; O7623_08530 [WFE29217.1]; O7623_27970 (fragment) [WFE27050.1]; O7623_14550 [WFE30326.1]; O7623_17575 [WFE25215.1]; O7623_08505 [WFE29212.1]; O7623_08615 [WFE29234.1]; O7623_21980 [WFE26011.1]
GT2 (41): O7623_06055 [WFE28756.1]; O7623_05850 [WFE28717.1]; O7623_05665 [WFE30491.1]; O7623_11145 [WFE29700.1]; O7623_10195 [WFE29525.1]; O7623_15625 [WFE24867.1]; O7623_27980 [WFE27051.1]; O7623_19735 [WFE25604.1]; O7623_17775 [WFE25254.1]; O7623_13870 [WFE30201.1]; O7623_08435 [WFE29198.1]; O7623_28350 [WFE27116.1]; O7623_20355 [WFE25713.1]; O7623_17730 [WFE25245.1]; O7623_17785 [WFE25256.1]; O7623_28340 [WFE27114.1]; O7623_17655 [WFE25230.1]; O7623_04965 [WFE28563.1]; O7623_00255 [WFE27690.1]; O7623_17805 [WFE25260.1]; O7623_05655 [WFE28686.1]; O7623_07585 [WFE29034.1]; O7623_03280 [WFE28250.1]; O7623_04805 [WFE28535.1]; O7623_01375 [WFE27889.1]; O7623_06045 [WFE28754.1]; O7623_18560 [WFE25393.1]; O7623_17780 [WFE25255.1]; O7623_21380 [WFE25901.1]; O7623_05690 [WFE28691.1]; O7623_03305 [WFE28254.1]; O7623_05670 [WFE28688.1]; O7623_20740 [WFE25781.1]; O7623_09900 [WFE29475.1]; O7623_13835 [WFE30194.1]; O7623_03605 [WFE28308.1]; O7623_13880 [WFE30203.1]; O7623_20340 [WFE25710.1]; O7623_01370 [WFE27888.1]; O7623_05840 [WFE28715.1]; O7623_28345 [WFE27115.1]
GT4 (34): O7623_07355 [WFE28991.1]; O7623_04230 [WFE28429.1]; O7623_07195 [WFE28963.1]; O7623_24640 (MshA) [WFE26480.1]; O7623_02790 [WFE28154.1]; O7623_11340 [WFE29737.1]; O7623_10105 [WFE29509.1]; O7623_30410 [WFE27482.1]; O7623_00270 [WFE27693.1]; O7623_05325 [WFE30486.1]; O7623_27175 [WFE26913.1]; O7623_22390 [WFE26087.1]; O7623_04235 [WFE28430.1]; O7623_02795 [WFE28155.1]; O7623_11280 [WFE29725.1]; O7623_07360 [WFE28992.1]; O7623_02640 [WFE28124.1]; O7623_05885 [WFE28724.1]; O7623_21295 [WFE25887.1]; O7623_30405 [WFE27481.1]; O7623_01990 [WFE28001.1]; O7623_27915 [WFE27040.1]; O7623_02815 [WFE28159.1]; O7623_13830 [WFE30193.1]; O7623_05265 [WFE30484.1]; O7623_02765 [WFE28149.1]; O7623_30400 [WFE27480.1]; O7623_12070 [WFE29863.1]; O7623_08130 [WFE29142.1]; O7623_12065 [WFE29862.1]; O7623_26120 [WFE26722.1]; O7623_16045 [WFE24943.1]; O7623_06145 [WFE28772.1]; O7623_00410 [WFE30844.1]
GT8 (1): O7623_22970 (fragment) [WFE26190.1]
GT9 (3): O7623_07365 [WFE28993.1]; O7623_18180 [WFE25327.1]; O7623_07335 [WFE28988.1]
GT20 (2): O7623_10045 [WFE29498.1]; O7623_12970 [WFE30037.1]
GT26 (2): O7623_20540 [WFE30663.1]; O7623_13875 (fragment) [WFE30202.1]
GT28 (1): O7623_09450 (MurG) [WFE29391.1]
GT39 (1): O7623_25270 [WFE30733.1]
GT51 (4): O7623_19955 [WFE25644.1]; O7623_23120 [WFE26215.1]; O7623_30620 [WFE27519.1]; O7623_12995 [WFE30564.1]
GT55 (1): O7623_29105 (MpgS) [WFE27251.1]
GT81 (1): O7623_05235 [WFE28610.1]
GT87 (4): O7623_19845 [WFE25626.1]; O7623_30080 [WFE27423.1]; O7623_05705 [WFE30493.1]; O7623_28085 (fragment) [WFE30789.1]
GT94 (1): O7623_17660 [WFE25231.1]
GT119 (1): O7623_20570 [WFE30664.1]
GTnc (6): O7623_17735 [WFE25246.1]; O7623_20335 [WFE25709.1]; O7623_18170 [WFE25325.1]; O7623_14570 [WFE30329.1]; O7623_17765 [WFE25252.1]; O7623_08540 [WFE29219.1]
PL1 (2): O7623_07770 [WFE29070.1]; O7623_23985 [WFE26367.1]
PL11 (1): O7623_08140 [WFE29144.1]
PL33 (1): O7623_00970 [WFE27818.1]
CE1+CBM2 (2): O7623_28245 [WFE27097.1]; O7623_03470 [WFE28283.1]
CE2 (1): O7623_06645 [WFE28862.1]
CE3+CBM2 (2): O7623_14610 [WFE30336.1]; O7623_07790 [WFE29074.1]
CE4 (3): O7623_19535 [WFE25570.1]; O7623_24365 [WFE26431.1]; O7623_05695 [WFE28692.1]
CE7 (2): O7623_14475 [WFE30311.1]; O7623_27135 [WFE26905.1]
CE8 (1): O7623_01925 [WFE27990.1]
CE9 (1): O7623_24030 (NagA) [WFE26375.1]
CE14 (2): O7623_16120 (McA) [WFE24958.1]; O7623_26615 (MshB) [WFE26808.1]
CE15+CBM2 (1): O7623_14220 [WFE30266.1]
CEnc+CBM2 (2): O7623_22135 [WFE26040.1]; O7623_30570 [WFE27509.1]
AA10 (1): O7623_00370 [WFE27710.1]
AA10+CBM12 (1): O7623_05450 [WFE28649.1]
AA10+CBM2 (3): O7623_00590 [WFE27752.1]; O7623_05065 [WFE28581.1]; O7623_01580 [WFE30866.1]
CBM2 (17): O7623_17700 [WFE25239.1]; O7623_19080 [WFE25489.1]; O7623_14865 [WFE30383.1]; O7623_00340 [WFE27706.1]; O7623_09075 [WFE29322.1]; O7623_09770 [WFE29449.1]; O7623_28305 [WFE30792.1]; O7623_06625 (fragment) [WFE28858.1]; O7623_18035 [WFE25300.1]; O7623_00380 [WFE27712.1]; O7623_15145 [WFE30435.1]; O7623_08110 [WFE29138.1]; O7623_14420 (fragment) [WFE30580.1]; O7623_03125 [WFE28219.1]; O7623_17485 [WFE25199.1]; O7623_15690 [WFE24877.1]; O7623_22100 (fragment) [WFE26033.1]
CBM2+GH18 (2): O7623_27700 [WFE27000.1]; O7623_09995 [WFE29491.1]
CBM2+GH30 (1): O7623_17910 [WFE25277.1]
CBM2+GH43+CBM91 (1): O7623_17920 [WFE25279.1]
CBM2+GH48 (1): O7623_02075 [WFE28018.1]
CBM2+GH5 (2): O7623_00425 [WFE27719.1]; O7623_03920 [WFE28369.1]
CBM2+GH5+CBM46 (2): O7623_29680 [WFE27347.1]; O7623_22085 [WFE26030.1]
CBM2+GH6 (1): O7623_28355 [WFE27117.1]
CBM2+GH62 (1): O7623_22070 [WFE26027.1]
CBM2+PL11 (1): O7623_08740 [WFE29257.1]
CBM4+CBM4+GH9+CBM2 (1): O7623_07490 [WFE29016.1]
CBM4+GH9 (1): O7623_17540 [WFE30619.1]
CBM6 (1): O7623_11385 [WFE29746.1]
CBM6+CBM13 (1): O7623_28140 [WFE27077.1]
CBM6+CBM2 (1): O7623_09660 [WFE29427.1]
CBM6+CBM91+CBM91 (1): O7623_25220 [WFE26576.1]
CBM13 (8): O7623_23875 [WFE26347.1]; O7623_28180 [WFE27084.1]; O7623_15535 [WFE24849.1]; O7623_26940 [WFE26866.1]; O7623_15550 (fragment) [WFE24852.1]; O7623_15090 [WFE30588.1]; O7623_22280 [WFE26065.1]; O7623_19120 [WFE25497.1]
CBM13+CBM13 (1): O7623_00325 [WFE27703.1]
CBM13+CEnc (1): O7623_28135 [WFE27076.1]
CBM13+GH43 (1): O7623_00385 [WFE27713.1]
CBM13+GH43+CBM91 (1): O7623_25910 [WFE26686.1]
CBM13+GH62 (1): O7623_25205 [WFE26573.1]
CBM13+PL1 (1): O7623_00595 [WFE27753.1]
CBM22+CBM22+CBM22+GH10+CBM9+CBM9+CBM2 (1): O7623_02610 [WFE28118.1]
CBM22+GH43+CBM6 (1): O7623_18895 [WFE25454.1]
CBM32 (3): O7623_01470 [WFE27905.1]; O7623_02645 [WFE28125.1]; O7623_11140 [WFE29699.1]
CBM35 (1): O7623_02840 [WFE28163.1]
CBM42 (1): O7623_03380 [WFE28266.1]
CBM42+GH43 (1): O7623_05760 [WFE28704.1]
CBM48 (1): O7623_22095 [WFE26032.1]
CBM48+GH13 (1): O7623_05270 (GlgB) [WFE28616.1]
CBM50 (3): O7623_22285 [WFE26066.1]; O7623_19455 [WFE25556.1]; O7623_00080 [WFE27659.1]
CBM61+GH53 (2): O7623_29810 [WFE27371.1]; O7623_29805 [WFE27370.1]
CBM66+PL9 (2): O7623_27065 [WFE26891.1]; O7623_23990 [WFE26368.1]
CBM91 (1): O7623_08220 (fragment) [WFE30517.1]

This is Solwaraspora sp. WMMD791.